Pathway: Nicotinate and nicotinamide metabolism - Methanospirillum purgamenti
KEGG pathway mrtj00760
Organism: Methanospirillum purgamenti (Prokaryotes > Archaea > Methanobacteriota > Methanospirillum)
The steps and any description are KEGG's general ones. This genome's genes are matched to them by orthology.
Class: Metabolism > Metabolism of cofactors and vitamins

NAD biosynthesis, aspartate => quinolinate => NAD (module M00115, partly present):
1) L-Aspartate => Iminoaspartate. L-Aspartate + NAD+ <=> Iminoaspartate + NADH + H+ (R07410, EC 1.4.1.21). Catalysed by aspartate dehydrogenase: nadX (KHC33_15825). Alternatively: L-Aspartate + NADP+ <=> Iminoaspartate + NADPH + H+ (R07407, EC 1.4.1.21). Catalysed by aspartate dehydrogenase: nadX.
2) Iminoaspartate => Quinolinate. Quinolinate + 2 H2O + Orthophosphate <=> Iminoaspartate + Glycerone phosphate (R04292, EC 2.5.1.72). Catalysed by quinolinate synthase: nadA (KHC33_15430), nadA (KHC33_15830).
3) Quinolinate => Nicotinate D-ribonucleotide. Nicotinate D-ribonucleotide + Diphosphate + CO2 <=> Quinolinate + 5-Phospho-alpha-D-ribose 1-diphosphate (R03348, EC 2.4.2.19). Catalysed by nicotinate-nucleotide pyrophosphorylase (carboxylating): KHC33_15835.
4) Nicotinate D-ribonucleotide <=> Deamino-NAD+. ATP + Nicotinate D-ribonucleotide <=> Diphosphate + Deamino-NAD+ (R03005, EC 2.7.7.1). Catalysed by nicotinamide-nucleotide adenylyltransferase: KHC33_02360.
5) Deamino-NAD+ => NAD+. ATP + Deamino-NAD+ + Ammonia <=> AMP + Diphosphate + NAD+ (R00189, EC 6.3.1.5). Catalysed by NAD+ synthase: KHC33_03615.

Further reactions:
- Nicotinate D-ribonucleotide <=> Nicotinate. Nicotinate D-ribonucleotide + Diphosphate + ADP + Orthophosphate <=> Nicotinate + 5-Phospho-alpha-D-ribose 1-diphosphate + ATP + H2O + H+ (R01724, EC 6.3.4.21). Catalysed by nicotinate phosphoribosyltransferase: KHC33_03650.
- Nicotinate D-ribonucleotide => Nicotinate D-ribonucleoside. Nicotinate D-ribonucleotide + H2O <=> Nicotinate D-ribonucleoside + Orthophosphate (R03346, EC 3.1.3.5). Catalysed by 5'/3'-nucleotidase: surE (KHC33_08685).
- Deamino-NAD+ => Nicotinate D-ribonucleotide. Deamino-NAD+ + H2O <=> AMP + Nicotinate D-ribonucleotide (R03004, EC 3.6.1.22). Catalysed by NAD+ diphosphatase: nudC (KHC33_06125), nudC (KHC33_14285).
- NAD+ => Nicotinamide D-ribonucleotide. NAD+ + H2O <=> AMP + Nicotinamide D-ribonucleotide (R00103, EC 3.6.1.22). Catalysed by NAD+ diphosphatase: nudC.
- Nicotinamide D-ribonucleotide <=> NAD+. ATP + Nicotinamide D-ribonucleotide <=> Diphosphate + NAD+ (R00137, EC 2.7.7.1). Catalysed by nicotinamide-nucleotide adenylyltransferase: KHC33_02360.
- NAD+ => NADP+. ATP + NAD+ <=> ADP + NADP+ (R00104, EC 2.7.1.23). Catalysed by NAD+ kinase: KHC33_09200.
- Nicotinamide D-ribonucleotide => Nicotinamide-beta-riboside. Nicotinamide D-ribonucleotide + H2O <=> Nicotinamide-beta-riboside + Orthophosphate (R02323, EC 3.1.3.5). Catalysed by 5'/3'-nucleotidase: surE.
